Glycerophospholipid metabolism - Qipengyuania flava
KEGG pathway efv00564
Organism: Qipengyuania flava (Prokaryotes > Bacteria > Alphaproteobacteria > Qipengyuania)
Derived from the reference map by orthology, which does not show that the pathway is active here.
Class: Metabolism > Lipid metabolism

Phosphatidylethanolamine (PE) biosynthesis, PA => PS => PE (module M00093, complete in this genome):
Step 1: Phosphatidate => CDP-diacylglycerol. CTP + Phosphatidate <=> Diphosphate + CDP-diacylglycerol (R01799, EC 2.7.7.41). Catalysed by phosphatidate cytidylyltransferase: CHH26_10650.
Step 2: CDP-diacylglycerol => Phosphatidylserine. CDP-diacylglycerol + L-Serine <=> CMP + Phosphatidylserine (R01800, EC 2.7.8.8). Catalysed by CDP-diacylglycerol---serine O-phosphatidyltransferase: CHH26_10685.
Step 3: Phosphatidylserine => Phosphatidylethanolamine. Phosphatidylserine <=> Phosphatidylethanolamine + CO2 (R02055, EC 4.1.1.65). Catalysed by phosphatidylserine decarboxylase: CHH26_10690.

Further reactions:
- 1,2-Diacyl-sn-glycerol => Phosphatidate. ATP + 1,2-Diacyl-sn-glycerol <=> ADP + Phosphatidate (R02240, EC 2.7.1.107). Catalysed by diacylglycerol kinase (ATP): CHH26_00650.
- 1,2-Diacyl-sn-glycerol => Diacylglycerylhomoserine. 1,2-Diacyl-sn-glycerol + S-Adenosyl-L-methionine <=> Diacylglycerylhomoserine + 5'-Methylthioadenosine (R09072). Catalysed by S-adenosylmethionine-diacylglycerol 3-amino-3-carboxypropyl transferase: CHH26_05945.
- Diacylglycerylhomoserine => Diacylglyceryl-N,N,N-trimethylhomoserine. Diacylglycerylhomoserine + 3 S-Adenosyl-L-methionine <=> Diacylglyceryl-N,N,N-trimethylhomoserine + 3 S-Adenosyl-L-homocysteine (R09073). Catalysed by S-adenosylmethionine-diacylgycerolhomoserine-N-methlytransferase: CHH26_05940.
- sn-Glycero-3-phosphocholine => sn-Glycerol 3-phosphate + Choline. sn-Glycero-3-phosphocholine + H2O <=> Choline + sn-Glycerol 3-phosphate (R01030, EC 3.1.4.46). Catalysed by glycerophosphoryl diester phosphodiesterase: CHH26_02460.
- sn-Glycerol 3-phosphate <=> Glycerone phosphate. sn-Glycerol 3-phosphate + NAD+ <=> Glycerone phosphate + NADH + H+ (R00842, EC 1.1.1.94). Catalysed by glycerol-3-phosphate dehydrogenase (NAD(P)+): CHH26_05225.
- 1-Acyl-sn-glycerol 3-phosphate => Phosphatidate. Phosphatidate + CoA <=> 1-Acyl-sn-glycerol 3-phosphate + Acyl-CoA (R02241, EC 2.3.1.51). Catalysed by 1-acyl-sn-glycerol-3-phosphate acyltransferase: CHH26_15145.
- sn-Glycerol 3-phosphate <=> Glycerone phosphate. sn-Glycerol 3-phosphate + NADP+ <=> Glycerone phosphate + NADPH + H+ (R00844, EC 1.1.1.94). Catalysed by glycerol-3-phosphate dehydrogenase (NAD(P)+): CHH26_05225.
- sn-Glycerol 3-phosphate <=> Glycerone phosphate. sn-Glycerol 3-phosphate + FAD <=> Glycerone phosphate + FADH2 (R00848, EC 1.1.5.3). Catalysed by glycerol-3-phosphate dehydrogenase: CHH26_15285.
- sn-Glycerol 3-phosphate => 1-Acyl-sn-glycerol 3-phosphate. Acyl phosphate + sn-Glycerol 3-phosphate <=> 1-Acyl-sn-glycerol 3-phosphate + Orthophosphate (R12241, EC 2.3.1.275). Catalysed by acyl phosphate:glycerol-3-phosphate acyltransferase: plsY (CHH26_06015).
- sn-Glycero-3-phosphoethanolamine => Ethanolamine + sn-Glycerol 3-phosphate. sn-Glycero-3-phosphoethanolamine + H2O <=> Ethanolamine + sn-Glycerol 3-phosphate (R01470, EC 3.1.4.46). Catalysed by glycerophosphoryl diester phosphodiesterase: CHH26_02460.
- CDP-diacylglycerol => Phosphatidylglycerophosphate. CDP-diacylglycerol + sn-Glycerol 3-phosphate <=> CMP + Phosphatidylglycerophosphate (R01801, EC 2.7.8.5). Catalysed by CDP-diacylglycerol---glycerol-3-phosphate 3-phosphatidyltransferase: pgsA (CHH26_10520).
- Phosphatidylglycerol => Cardiolipin. 2 Phosphatidylglycerol <=> Cardiolipin + Glycerol (R07390, EC 2.7.8.-). Catalysed by cardiolipin synthase A/B: CHH26_14795.
- Phosphatidylglycerol => Cardiolipin. Phosphatidylglycerol + Phosphatidylethanolamine <=> Cardiolipin + Ethanolamine (R11062, EC 2.7.8.-). Catalysed by cardiolipin synthase C: CHH26_03270.

Other genes on the map:
- CHH26_12480: lysophospholipase [K01048; EC 3.1.1.5]

Modules complete in this genome:
- Phosphatidylethanolamine (PE) biosynthesis, PA => PS => PE (M00093)
